FMN biosynthesis in Pseudohongiella spirulinae

Class: Cofactor biosynthesis. Proteins placed by automatic annotation (unreviewed entries).

Sub-pathway: FMN from riboflavin (ATP route)
Step 1 of 1: riboflavin kinase (EC 2.7.1.26); FAD synthase (EC 2.7.7.2). Genes: PS2015_1054 (A0A0S2KBL9)
  riboflavin + ATP = FMN + ADP + H(+) [RHEA:14357]
  FMN + ATP + H(+) = FAD + diphosphate [RHEA:17237]
